Purine nucleoside salvage in Eubacterium aggregans

Class: Purine metabolism. Proteins placed by automatic annotation (unreviewed entries).

Member: purine-nucleoside phosphorylase (EC 2.4.2.1). Genes: SAMN04515656_1345 (A0A1H4E878)
  a purine D-ribonucleoside + phosphate = a purine nucleobase + alpha-D-ribose 1-phosphate [RHEA:19805]
